# Thiamine metabolism - Nitrosomonas domestica wSCUT-1
KEGG pathway ndm00730
Organism: Nitrosomonas domestica wSCUT-1
The steps and any description are KEGG's general ones. This genome's genes are matched to them by orthology.
Only part of this genome's gene assignments is listed here.
Class: Metabolism > Metabolism of cofactors and vitamins

## Reactions
- Thiamin monophosphate => Thiamin diphosphate. ATP + Thiamin monophosphate <=> ADP + Thiamin diphosphate (R00617, EC 2.7.4.16). Catalysed by thiamine-monophosphate kinase: thiL (RBH92_11825).
